Butanoate metabolism in Corynebacterium variabile DSM 44702
Subsystem of AGORA2 Corynebacterium variabile DSM 44702, a genome-scale metabolic model of Corynebacterium variabile DSM 44702, version 2.01. It holds 10 reactions and 17 genes.

- (S)-2-Acetolactate + H+ -> (R)-Acetoin + CO2 in the cytosol. acetolactate decarboxylase (EC 4.1.1.5), encoded by CVAR_RS01465.
- R R 2 3 Butanediol + NAD+ <-> (R)-Acetoin + H+ + NADH in the cytosol. R R butanediol dehydrogenase (EC 1.1.1.4), encoded by CVAR_RS05335.
- Hydroxymethylglutaryl-CoA -> Acetoacetate + Acetyl-CoA in the cytosol. Hydroxymethylglutaryl-CoA lyase (EC 4.1.3.4), encoded by CVAR_RS10925.
- Acetoacetyl-CoA + H+ + NADPH -> (S)-3-hydroxybutanoyl-CoA(4-) + NADP+ in the cytosol. acetoacetyl-CoA reductase reversible, encoded by CVAR_RS03740 or CVAR_RS05575 or CVAR_RS05530.
- (S)-3-hydroxybutanoyl-CoA(4-) <-> (R)-3-hydroxybutanoyl-CoA(4-) in the cytosol. (S)-3-Hydroxybutanoyl-coa[c] 3-epimerase (EC 5.1.2.3), encoded by CVAR_RS01535.
- (S,S)-2,3-Butanediol + NAD+ <-> (S)-Acetoin + H+ + NADH in the cytosol. (S,S)-Butane-2,3-diol:NAD+ oxidoreductase (EC 1.1.1.76), encoded by CVAR_RS05335.
- H2O + NAD+ + Succinic semialdehyde <-> 2 H+ + NADH + Succinate in the cytosol. succinate-semialdehyde dehydrogenase (NAD), reversible (EC 1.2.1.16, 1.2.1.24), encoded by CVAR_RS05125 or CVAR_RS13960 or CVAR_RS15370 or CVAR_RS04860.
- H2O + NADP+ + Succinic semialdehyde <-> 2 H+ + NADPH + Succinate in the cytosol. succinate-semialdehyde dehydrogenase (NADP), reversible (EC 1.2.1.16), encoded by CVAR_RS04860.
- crotonoyl-CoA(4-) + H+ + NADH <-> Butanoyl-CoA + NAD+ in the cytosol. acyl-CoA dehydrogenase (butanoyl-CoA) (EC 1.3.8.1), encoded by CVAR_RS10135 or CVAR_RS14545 or CVAR_RS09865 or CVAR_RS10965 or CVAR_RS02665.
- Butanoyl-CoA + FAD -> crotonoyl-CoA(4-) + FADH2 in the cytosol. acyl-CoA dehydrogenase (butanoyl-CoA), encoded by CVAR_RS10935.

Genes: CVAR_RS01535, CVAR_RS01465, CVAR_RS10135, CVAR_RS14545, CVAR_RS09865, CVAR_RS10965, CVAR_RS02665, CVAR_RS10935, CVAR_RS05335, CVAR_RS10925, CVAR_RS03740, CVAR_RS05575, CVAR_RS05530, CVAR_RS05125, CVAR_RS13960, CVAR_RS15370, CVAR_RS04860